One subsystem of EMBL GEMs Marinobacter adhaerens HP15, a genome-scale metabolic model of Marinobacter adhaerens HP15: 9 reactions and 14 genes.
The model file names no subsystems; reactions are grouped by the subsystem or pathway that their identifiers have in BiGG, VMH, KEGG or MetaCyc, so a group may be only a fragment of its pathway.

- L-Alanine <=> D-Alanine in the cytosol. Alanine racemase (EC 5.1.1.1), encoded by alr.
- D-Alanine + FAD + H2O => FADH2 + Ammonium + Pyruvate in the cytosol. D-Amino acid dehydrogenase (EC 1.4.99.1), encoded by KQ249_RS17155.
- 2-Oxoglutarate + L-Alanine <=> L-Glutamate + Pyruvate in the cytosol. L-alanine transaminase (EC 2.6.1.2), encoded by KQ249_RS08210 or KQ249_RS14600.
- 2-Oxoglutarate + L-Aspartate <=> L-Glutamate + Oxaloacetate in the cytosol. Aspartate transaminase (EC 2.6.1.1), encoded by KQ249_RS08210 or KQ249_RS08435 or KQ249_RS11015 or KQ249_RS12415 or pdxR or KQ249_RS09295.
- 4-Phospho-L-aspartate + H+ + NADPH => L-Aspartate 4-semialdehyde + NADP+ + Phosphate in the cytosol. Aspartate semialdehyde dehydrogenase  irreversible (EC 1.2.1.11), encoded by asd.
- L-Asparagine + H2O => L-Aspartate + Ammonium in the periplasm. L-asparaginase (EC 3.5.1.38), encoded by KQ249_RS00145.
- L-Asparagine + H2O => L-Aspartate + Ammonium in the cytosol. L-asparaginase (EC 3.5.1.38), encoded by KQ249_RS00145.
- L-Aspartate + ATP + L-Glutamine + H2O => AMP + L-Asparagine + L-Glutamate + H+ + Diphosphate in the cytosol. Asparagine synthase (glutamine-hydrolysing) (EC 6.3.5.4), encoded by asnB or WP_014579346.1.
- L-Aspartate + H2O + O2 => Hydrogen peroxide + Ammonium + Oxaloacetate in the cytosol. L-aspartate oxidase (EC 1.4.3.2), encoded by WP_014576279.1.

Genes: alr, KQ249_RS08210, KQ249_RS14600, asd, KQ249_RS00145, asnB, WP_014579346.1, WP_014576279.1, KQ249_RS08435, KQ249_RS11015, KQ249_RS12415, pdxR, KQ249_RS09295, KQ249_RS17155

Subsystem: Alanine and Aspartate Metabolism